AGORA2 Yokenella regensburgei ATCC 43003: Propanoate metabolism
Organism: Yokenella regensburgei ATCC 43003
13 reactions and 18 genes.

reaction | equation | compartment | EC | gene rule | PMID
2-Hydroxybutyrate:NAD+ Oxidoreductase | 2-Hydroxybutyrate + NAD+ ⇌ 2-Oxobutanoate + H+ + NADH | cytosol | 1.1.1.27 | g.23117.CDS.969 | -
2-Oxobutanoate formate lyase | 2-Oxobutanoate + CoA → Formate + Propanoyl-CoA | cytosol | 2.3.1.54 | (g.23117.CDS.2219 or g.23117.CDS.2173 or g.23117.CDS.3970 or g.23117.CDS.4152 or g.23117.CDS.1228) or g.23117.CDS.1228 | -
2-Methylcitrate Synthase | H2O + Oxaloacetate + Propanoyl-CoA → 2-methylcitrate(3-) + CoA + H+ | cytosol | 2.3.3.5 | g.23117.CDS.370 | -
Phosphate acetyltransferase | phosphate + Propanoyl-CoA → CoA + Propanoyl phosphate | cytosol | 2.3.1.8 | g.23117.CDS.3962 | -
Propionate kinase | ADP + Propanoyl phosphate ⇌ ATP + Propionate | cytosol | 2.7.2.1 | (g.23117.CDS.1081 or g.23117.CDS.4004) or g.23117.CDS.1081 or g.23117.CDS.1081 | -
Acetate Coenzyme A Ligase (ADP-Forming) | ATP + CoA + Propionate → ADP + phosphate + Propanoyl-CoA | cytosol | 6.2.1.13 | unknown gene and g.23117.CDS.800 | -
S 2 Methyl 3 oxopropanoyl CoA pyruvate carboxyltransferase | (S)-methylmalonyl-CoA(5-) + Pyruvate ⇌ Oxaloacetate + Propanoyl-CoA | cytosol | - | g.23117.CDS.587 | -
Malonyl CoA pyruvate carboxytransferase | Malonyl-CoA + Pyruvate ⇌ Acetyl-CoA + Oxaloacetate | cytosol | - | g.23117.CDS.587 | -
3-Hydroxypropionate Dehydrogenase | 3-hydroxypropionate + NAD+ ⇌ H+ + 3-oxopropanoate + NADH | cytosol | 1.1.1.59 | g.23117.CDS.3820 | -
3-Oxopropanoate:NADP+ oxidoreductase (decarboxylating, CoA-acetylating) | CoA + 3-oxopropanoate + NADP+ ⇌ H+ + Malonyl-CoA + NADPH | cytosol | - | g.23117.CDS.1794 or g.23117.CDS.4350 | -
Acetoacetyl Coenzyme A:Acetate Coa-Transferase | Acetoacetate + ATP + CoA → Acetoacetyl-CoA + AMP + Diphosphate | cytosol | 6.2.1.16 | g.23117.CDS.3331 and unknown gene | -
2-Methylisocitrate Dehydratase | (Z)-but-2-ene-1,2,3-tricarboxylate + H2O ⇌ (2S,3R)-3-hydroxybutane-1,2,3-tricarboxylate | cytosol | 4.2.1.99 | g.23117.CDS.3422 | -
Methylmalonyl-CoA mutase | Succinyl-CoA ⇌ (R)-methylmalonyl-CoA(5-) | cytosol | 5.4.99.2 | g.23117.CDS.1134 | -